UMP biosynthesis via salvage pathway in Paraburkholderia silviterrae

Class: Pyrimidine metabolism. Proteins placed by automatic annotation (unreviewed entries).

Sub-pathway: UMP from uracil
Step 1 of 1: uracil phosphoribosyltransferase (EC 2.4.2.9). Genes: upp (EYW47_35360, A0A4R5M080)
  UMP + diphosphate = 5-phospho-alpha-D-ribose 1-diphosphate + uracil [RHEA:13017]
